Organism: Pseudoduganella ginsengisoli. Proteins placed by automatic annotation (unreviewed entries).

Member: cysteine desulfurase (EC 2.8.1.7). Genes: iscS (GM668_08540, A0A6L6PY87)
  (sulfur carrier)-H + L-cysteine = (sulfur carrier)-SH + L-alanine [RHEA:43892]

Pathway: iron-sulfur cluster biosynthesis (cofactor biosynthesis) in Pseudoduganella ginsengisoli.
